Glycerophospholipid metabolism - Leptospira mayottensis
KEGG pathway lmay00564
Organism: Leptospira mayottensis (Prokaryotes > Bacteria > Spirochaetota > Leptospira)
Projected from a reference pathway through KEGG orthologs, so not all of it need apply to this organism.
Class: Metabolism > Lipid metabolism

## Phosphatidylethanolamine (PE) biosynthesis, PA => PS => PE (module M00093, complete in this genome)
1. Phosphatidate => CDP-diacylglycerol. CTP + Phosphatidate <=> Diphosphate + CDP-diacylglycerol (R01799, EC 2.7.7.41). Catalysed by phosphatidate cytidylyltransferase: DPV73_10625.
2. CDP-diacylglycerol => Phosphatidylserine. CDP-diacylglycerol + L-Serine <=> CMP + Phosphatidylserine (R01800, EC 2.7.8.8). Catalysed by CDP-diacylglycerol---serine O-phosphatidyltransferase: pssA (DPV73_11580).
3. Phosphatidylserine => Phosphatidylethanolamine. Phosphatidylserine <=> Phosphatidylethanolamine + CO2 (R02055, EC 4.1.1.65). Catalysed by phosphatidylserine decarboxylase: psd (DPV73_12325).

## Further reactions
- sn-Glycero-3-phosphocholine => sn-Glycerol 3-phosphate + Choline. sn-Glycero-3-phosphocholine + H2O <=> Choline + sn-Glycerol 3-phosphate (R01030, EC 3.1.4.46). Catalysed by glycerophosphoryl diester phosphodiesterase: DPV73_03050, DPV73_07085.
- sn-Glycerol 3-phosphate <=> Glycerone phosphate. sn-Glycerol 3-phosphate + NAD+ <=> Glycerone phosphate + NADH + H+ (R00842, EC 1.1.1.94). Catalysed by glycerol-3-phosphate dehydrogenase (NAD(P)+): DPV73_03170.
- 1-Acyl-sn-glycerol 3-phosphate => Phosphatidate. Phosphatidate + CoA <=> 1-Acyl-sn-glycerol 3-phosphate + Acyl-CoA (R02241, EC 2.3.1.51). Catalysed by 1-acyl-sn-glycerol-3-phosphate acyltransferase: DPV73_10995.
- sn-Glycerol 3-phosphate <=> Glycerone phosphate. sn-Glycerol 3-phosphate + NADP+ <=> Glycerone phosphate + NADPH + H+ (R00844, EC 1.1.1.94). Catalysed by glycerol-3-phosphate dehydrogenase (NAD(P)+): DPV73_03170.
- sn-Glycerol 3-phosphate <=> Glycerone phosphate. sn-Glycerol 3-phosphate + FAD <=> Glycerone phosphate + FADH2 (R00848, EC 1.1.5.3). Catalysed by glycerol-3-phosphate dehydrogenase: DPV73_14075, DPV73_14245.
- sn-Glycerol 3-phosphate => 1-Acyl-sn-glycerol 3-phosphate. Acyl phosphate + sn-Glycerol 3-phosphate <=> 1-Acyl-sn-glycerol 3-phosphate + Orthophosphate (R12241, EC 2.3.1.275). Catalysed by acyl phosphate:glycerol-3-phosphate acyltransferase: DPV73_11470.
- sn-Glycero-3-phosphoethanolamine => Ethanolamine + sn-Glycerol 3-phosphate. sn-Glycero-3-phosphoethanolamine + H2O <=> Ethanolamine + sn-Glycerol 3-phosphate (R01470, EC 3.1.4.46). Catalysed by glycerophosphoryl diester phosphodiesterase: DPV73_03050, DPV73_07085.
- CDP-diacylglycerol => Phosphatidylglycerophosphate. CDP-diacylglycerol + sn-Glycerol 3-phosphate <=> CMP + Phosphatidylglycerophosphate (R01801, EC 2.7.8.5). Catalysed by CDP-diacylglycerol---glycerol-3-phosphate 3-phosphatidyltransferase: DPV73_13145.
- CDP-diacylglycerol + Phosphatidylglycerol => Cardiolipin. Phosphatidylglycerol + CDP-diacylglycerol <=> Cardiolipin + CMP (R02030, EC 2.7.8.41). Catalysed by cardiolipin synthase (CMP-forming): pgsA (DPV73_17340).

## Modules complete in this genome
- Phosphatidylethanolamine (PE) biosynthesis, PA => PS => PE (M00093)
